Organism: Cysteiniphilum litorale. Proteins placed by automatic annotation (unreviewed entries).

Sub-pathway: (R)-pantoate from 3-methyl-2-oxobutanoate
Step 1 of 2: 3-methyl-2-oxobutanoate hydroxymethyltransferase (EC 2.1.2.11). Genes: panB (GCM10010995_03380, A0A8J2Z2D4)
  (6R)-5,10-methylene-5,6,7,8-tetrahydrofolate + 3-methyl-2-oxobutanoate + H2O = 2-dehydropantoate + (6S)-5,6,7,8-tetrahydrofolate [RHEA:11824]
Step 2 of 2: 2-dehydropantoate 2-reductase (EC 1.1.1.169). Genes: GCM10010995_15100 (A0A8J3E8H8)
  (R)-pantoate + NADP(+) = 2-dehydropantoate + NADPH + H(+) [RHEA:16233]

Sub-pathway: beta-alanine from L-aspartate
Step 1 of 1: aspartate 1-decarboxylase (EC 4.1.1.11). Genes: panD (GCM10010995_03400, A0A8J3E6K3)
  L-aspartate + H(+) = beta-alanine + CO2 [RHEA:19497]

Sub-pathway: (R)-pantothenate from (R)-pantoate and beta-alanine
Step 1 of 1: pantoate--beta-alanine ligase (AMP-forming) (EC 6.3.2.1). Genes: panC (GCM10010995_03390, A0A8J3E7Z3)
  (R)-pantoate + beta-alanine + ATP = (R)-pantothenate + AMP + diphosphate + H(+) [RHEA:10912]

Pathway: (R)-pantothenate biosynthesis (cofactor biosynthesis) in Cysteiniphilum litorale.
